Sec pathway in Leucobacter triazinivorans JW-1

Genome GCF_004208635.1 (Actinomycetota); 6 of 9 orthologous groups present.

- SecA, Preprotein translocase subunit SecA (COG0653): EVS81_RS12065 (WP_130110607.1, 912 aa)
- SecE, Preprotein translocase subunit SecE (COG0690): EVS81_RS11365 (WP_130110490.1, 90 aa)
- SecY, Preprotein translocase subunit SecY (COG0201): EVS81_RS04025 (WP_130109244.1, 441 aa)
- Srp, Signal recognition particle GTPase Srp/Ffh (COG0541): EVS81_RS15490 (WP_130111154.1, 520 aa)
- FtsY, Signal recognition particle GTPase FtsY (COG0552): EVS81_RS15475 (WP_130111152.1, 291 aa)
- YidC, Membrane protein insertase Oxa1/YidC/SpoIIIJ (COG0706): EVS81_RS08960 (WP_130110082.1, 320 aa)
Not found in this genome: SecB (COG1952), SecG (COG1314), Oxa1 (COG1422)
